# Fatty acid biosynthesis - Candidatus Caldatribacterium saccharofermentans GBS
KEGG pathway csah00061
Organism: Candidatus Caldatribacterium saccharofermentans GBS (Prokaryotes > Bacteria > Atribacterota > Atribacterales)
Derived from the reference map by orthology, which does not show that the pathway is active here.
Only part of this genome's gene assignments is listed here.
Class: Metabolism > Lipid metabolism

[Reactions]
  Acetyl-[acyl-carrier protein] + Malonyl-[acyl-carrier protein] => Acetoacetyl-[acp]. Acetyl-[acyl-carrier protein] + Malonyl-[acyl-carrier protein] <=> Acetoacetyl-[acp] + CO2 + Acyl-carrier protein (R04355, EC 2.3.1.179). Catalysed by 3-oxoacyl-[acyl-carrier-protein] synthase II: fabF (ACPT9Q_10090).
  Butyryl-[acp] + Malonyl-[acyl-carrier protein] => 3-Oxohexanoyl-[acp]. Butyryl-[acp] + Malonyl-[acyl-carrier protein] <=> 3-Oxohexanoyl-[acp] + CO2 + Acyl-carrier protein (R04952, EC 2.3.1.179). Catalysed by 3-oxoacyl-[acyl-carrier-protein] synthase II: fabF.
  Hexanoyl-[acp] + Malonyl-[acyl-carrier protein] => 3-Oxooctanoyl-[acp]. Hexanoyl-[acp] + Malonyl-[acyl-carrier protein] <=> 3-Oxooctanoyl-[acp] + CO2 + Acyl-carrier protein (R04957, EC 2.3.1.179). Catalysed by 3-oxoacyl-[acyl-carrier-protein] synthase II: fabF.
  Octanoyl-[acp] + Malonyl-[acyl-carrier protein] => 3-Oxodecanoyl-[acp]. Octanoyl-[acp] + Malonyl-[acyl-carrier protein] <=> 3-Oxodecanoyl-[acp] + CO2 + Acyl-carrier protein (R04960, EC 2.3.1.179). Catalysed by 3-oxoacyl-[acyl-carrier-protein] synthase II: fabF.
  Decanoyl-[acp] + Malonyl-[acyl-carrier protein] => 3-Oxododecanoyl-[acp]. Decanoyl-[acp] + Malonyl-[acyl-carrier protein] <=> 3-Oxododecanoyl-[acp] + CO2 + Acyl-carrier protein (R04963, EC 2.3.1.179). Catalysed by 3-oxoacyl-[acyl-carrier-protein] synthase II: fabF.
  Dodecanoyl-[acyl-carrier protein] + Malonyl-[acyl-carrier protein] => 3-Oxotetradecanoyl-[acp]. Dodecanoyl-[acyl-carrier protein] + Malonyl-[acyl-carrier protein] <=> 3-Oxotetradecanoyl-[acp] + CO2 + Acyl-carrier protein (R04726, EC 2.3.1.179). Catalysed by 3-oxoacyl-[acyl-carrier-protein] synthase II: fabF.
  Tetradecanoyl-[acp] + Malonyl-[acyl-carrier protein] => 3-Oxohexadecanoyl-[acp]. Tetradecanoyl-[acp] + Malonyl-[acyl-carrier protein] <=> 3-Oxohexadecanoyl-[acp] + CO2 + Acyl-carrier protein (R04968, EC 2.3.1.179). Catalysed by 3-oxoacyl-[acyl-carrier-protein] synthase II: fabF.
  Acyl-[acyl-carrier protein] + Malonyl-[acyl-carrier protein] => 3-Oxoacyl-[acyl-carrier protein]. Acyl-[acyl-carrier protein] + Malonyl-[acyl-carrier protein] <=> 3-Oxoacyl-[acyl-carrier protein] + CO2 + Acyl-carrier protein (R02768, EC 2.3.1.179). Catalysed by 3-oxoacyl-[acyl-carrier-protein] synthase II: fabF.
  Hexadecanoyl-[acp] + Malonyl-[acyl-carrier protein] => 3-Oxostearoyl-[acp]. Hexadecanoyl-[acp] + Malonyl-[acyl-carrier protein] <=> 3-Oxostearoyl-[acp] + Acyl-carrier protein + CO2 (R07762, EC 2.3.1.179). Catalysed by 3-oxoacyl-[acyl-carrier-protein] synthase II: fabF.
